NAD(+) biosynthesis in Flavobacterium xueshanense

Class: Cofactor biosynthesis. Proteins placed by automatic annotation (unreviewed entries).

Sub-pathway: iminoaspartate from L-aspartate (oxidase route)
Step 1 of 1: L-aspartate oxidase (EC 1.4.3.16). Genes: SAMN04488131_106109 (A0A1I2ESI6)
  L-aspartate + O2 = iminosuccinate + H2O2 [RHEA:25876]

Sub-pathway: quinolinate from L-kynurenine
Step 1 of 3: kynurenine 3-monooxygenase (EC 1.14.13.9). Genes: kmo (SAMN04488131_10518, A0A1I2DZ61)
  L-kynurenine + NADPH + O2 + H(+) = 3-hydroxy-L-kynurenine + NADP(+) + H2O [RHEA:20545]
Step 2 of 3: kynureninase (EC 3.7.1.3). Genes: kynU (SAMN04488131_10523, A0A1I2DZE8)
  L-kynurenine + H2O = anthranilate + L-alanine + H(+) [RHEA:16813]
  3-hydroxy-L-kynurenine + H2O = 3-hydroxyanthranilate + L-alanine + H(+) [RHEA:25143]
Step 3 of 3: 3-hydroxyanthranilate 3,4-dioxygenase (EC 1.13.11.6). Genes: nbaC (SAMN04488131_102402, A0A1I2BNC6)
  3-hydroxyanthranilate + O2 = (2Z,4Z)-2-amino-3-carboxymuconate 6-semialdehyde [RHEA:17953]

Sub-pathway: quinolinate from iminoaspartate
Step 1 of 1: quinolinate synthase (EC 2.5.1.72). Genes: nadA (SAMN04488131_106110, A0A1I2ESL5)
  iminosuccinate + dihydroxyacetone phosphate = quinolinate + phosphate + 2 H2O + H(+) [RHEA:25888]

Sub-pathway: nicotinate D-ribonucleotide from quinolinate
Step 1 of 1: nicotinate-nucleotide diphosphorylase (carboxylating) (EC 2.4.2.19). Genes: SAMN04488131_10623 (A0A1I2ELY7)
  nicotinate beta-D-ribonucleotide + CO2 + diphosphate = quinolinate + 5-phospho-alpha-D-ribose 1-diphosphate + 2 H(+) [RHEA:12733]

Sub-pathway: deamido-NAD(+) from nicotinate D-ribonucleotide
Step 1 of 1: nicotinate-nucleotide adenylyltransferase (EC 2.7.7.18). Genes: nadD (SAMN04488131_102429, A0A1I2BTH1)
  nicotinate beta-D-ribonucleotide + ATP + H(+) = deamido-NAD(+) + diphosphate [RHEA:22860]

Sub-pathway: NAD(+) from deamido-NAD(+) (ammonia route)
Step 1 of 1: NAD(+) synthase (EC 6.3.1.5). Genes: SAMN04488131_101182 (A0A1I1YYB6)
  deamido-NAD(+) + NH4(+) + ATP = AMP + diphosphate + NAD(+) + H(+) [RHEA:21188]
